Glycogen biosynthesis in Deinococcus ficus

Class: Glycan biosynthesis. Proteins placed by automatic annotation (unreviewed entries).

Member: glucose-1-phosphate adenylyltransferase (EC 2.7.7.27). Genes: glgC (DFI_07005, A0A221SVV6)
  alpha-D-glucose 1-phosphate + ATP + H(+) = ADP-alpha-D-glucose + diphosphate [RHEA:12120]
Member: starch synthase (EC 2.4.1.21). Genes: glgA (DFI_05220, A0A221SV16)
  [(1->4)-alpha-D-glucosyl](n) + ADP-alpha-D-glucose = [(1->4)-alpha-D-glucosyl](n+1) + ADP + H(+) [RHEA:18189]
Other members. Genes: glgB (DFI_09280, A0A221SX05)
